Organism: Rattus norvegicus (translated from human by orthology)
Modification: phosphorylation
Evidence: text mining, prediction, high-throughput screens or automatic expansion of pathway diagrams; not curated as such by hand; the effect may be indirect

Proteins and sites reported downstream:
1. Abcf1: Ser227 [KEA; PMID 17570479]
2. Apc: Ser1859 [PhosphoNetworks]; Ser1862 [PhosphoNetworks]
3. Atn1: Ser77 [KEA; PMID 17570479]
4. Brd3: Ser563 [KEA; PMID 17570479]
5. Camk2a: Ser333 [KEA; PMID 17570479]
6. Cep41: Ser65 [KEA; PMID 17570479]
7. Chrm2: Ser311 [KEA; PMID 17570479]
8. Clip1: Ser199 [KEA; PMID 17570479]
9. Ctnnd1: Ser349 [KEA; PMID 17570479]
10. D3ZLU8: Ser214 [KEA; PMID 17570479]
11. D4AE00: Ser272 [KEA; PMID 17570479]
12. Ddx24: Ser80 [KEA; PMID 17570479]
13. ENSRNOP00000028595: Ser134 [KEA; PMID 17570479]
14. Eif4b: Ser597 [KEA; PMID 17570479]
15. Eif5b: Ser187 [KEA; PMID 17570479]
16. Foxo1: Ser316 [NCI-PID; PMID 11980723]; Ser319 [NCI-PID; PMID 11980723]
17. G3V661: Ser703 [KEA; PMID 17570479]; Ser706 [KEA; PMID 17570479]
18. G3bp1: Ser149 [KEA; PMID 17570479]
19. Gtf2a1: Ser281 [KEA; PMID 17570479]; Ser317 [KEA; PMID 17570479]
20. Hdac1: Ser421 [KEA; PMID 17570479]; Ser423 [KEA; PMID 17570479]
21. Hdac2: Ser394 [KEA; PMID 17570479]; Ser422 [KEA; PMID 17570479]; Ser424 [KEA; PMID 17570479]
22. Hdgf: Ser202 [KEA; PMID 17570479]
23. Hsp90aa1: Ser263 [KEA; PMID 17570479]
24. Kif1b: Ser1057 [KEA; PMID 17570479]
25. Krt8: Ser24 [KEA; PMID 17570479]
26. Map1b: Ser820 [KEA; PMID 17570479]
27. Max: Ser2 [KEA; PMID 17570479]
28. Mfap1a: Ser116 [KEA; PMID 17570479]; Ser132 [KEA; PMID 17570479]; Ser133 [KEA; PMID 17570479]
29. Mgp: Ser25 [KEA; PMID 17570479]
30. NP+001101729: Ser596 [KEA; PMID 17570479]; Ser631 [KEA; PMID 17570479]; Ser639 [KEA; PMID 17570479]
31. NP+001178933: Ser227 [KEA; PMID 17570479]
32. NP+001264083: Ser1286 [KEA; PMID 17570479]
33. NP+001381675: Ser226 [KEA; PMID 17570479]
34. Naca: Ser2114 [KEA; PMID 17570479]
35. Ndrg1: Ser336 [KEA; PMID 17570479]
36. Nefl: Ser473 [KEA; PMID 17570479]
37. Npm1: Ser125 [KEA; PMID 17570479]
38. Npr2: Ser526 [KEA; PMID 17570479]
39. Ocln: Thr404 [KEA; PMID 17570479]
40. Pdap1: Ser60 [KEA; PMID 17570479]; Ser63 [KEA; PMID 17570479]
41. Per2: Ser697 [PhosphoNetworks]
42. Ppig: Ser255 [KEA; PMID 17570479]
43. Ptprc: Ser995 [KEA; PMID 17570479]
44. Rtn4: Ser836 [KEA; PMID 17570479]
45. Sema5a: Ser106 [KEA; PMID 17570479]
46. Slc39a7: Ser276 [KEA; PMID 17570479]
47. Smn1: Ser26 [KEA; PMID 17570479]
48. Snn: Ser49 [KEA; PMID 17570479]
49. Srrm1: Ser461 [KEA; PMID 17570479]
50. Stk4: Ser320 [KEA; PMID 17570479]
51. Thrap3: Ser379 [KEA; PMID 17570479]
52. Tjp2: Ser1132 [KEA; PMID 17570479]
53. Trip10: Ser299 [PhosphoNetworks]
54. Ywhaz: Thr232 [KEA; PMID 17570479]

Upstream protein: Csnk1e